Organism: Marchantia polymorpha
Source: MapMan bin assignment (MapMan store resource 538)

Genes assigned to this bin (1):
- mapoly0077s0013

MapMan bin: Protein homeostasis > ubiquitin-proteasome system > ubiquitin-fold protein conjugation > ubiquitin conjugation (ubiquitylation) > polyubiquitination > Ubc13-Uev1 conjugating E2 complex > component Uev1
Identifier: 19.2.2.1.5.1.2
Parent bin: Protein homeostasis > ubiquitin-proteasome system > ubiquitin-fold protein conjugation > ubiquitin conjugation (ubiquitylation) > polyubiquitination > Ubc13-Uev1 conjugating E2 complex
